Organism: Chamaesiphon minutus PCC 6605. Proteins placed by automatic annotation (unreviewed entries).

Sub-pathway: CoA from (R)-pantothenate
Step 1 of 5: pantothenate kinase (EC 2.7.1.33). Genes: coaX (Cha6605_0468, K9UAW8)
  (R)-pantothenate + ATP = (R)-4'-phosphopantothenate + ADP + H(+) [RHEA:16373]
Step 3 of 5: phosphopantothenoylcysteine decarboxylase (EC 4.1.1.36); phosphopantothenate--cysteine ligase (CTP) (EC 6.3.2.5). Genes: coaBC (Cha6605_4850, K9UMA2)
  N-[(R)-4-phosphopantothenoyl]-L-cysteine + H(+) = (R)-4'-phosphopantetheine + CO2 [RHEA:16793]
  (R)-4'-phosphopantothenate + L-cysteine + CTP = N-[(R)-4-phosphopantothenoyl]-L-cysteine + CMP + diphosphate + H(+) [RHEA:19397]
Step 4 of 5: pantetheine-phosphate adenylyltransferase (EC 2.7.7.3). Genes: coaD (Cha6605_4920, K9UNS3)
  (R)-4'-phosphopantetheine + ATP + H(+) = 3'-dephospho-CoA + diphosphate [RHEA:19801]
Step 5 of 5: dephospho-CoA kinase (EC 2.7.1.24). Genes: coaE (Cha6605_2274, K9UE19)
  3'-dephospho-CoA + ATP = ADP + CoA + H(+) [RHEA:18245]

Pathway: coenzyme A biosynthesis (cofactor biosynthesis) in Chamaesiphon minutus PCC 6605.
